Interactions of natural killer cells in pancreatic cancer
Organism: Rattus norvegicus. WikiPathways WP5092.
This pathway was inferred from Homo sapiens pathway WP5092.gpml (WP5092_r134741) with a 88.0% conversion rate.
Classified as: natural killer cell; neoplastic cell; pancreatic cancer; pancreatic cancer pathway

This pathway shows the interaction between a Natural Killer cell and a pancreatic tumor cell. With the specific cell receptors found on the NK cell, it is able to recognize malignant cells and secrete cytokines and chemokines to create an enhanced immune response. Their ability to activate both innate- as well as adaptive immune cells makes the NK cell an excellent target for novel immunotherapy treatments against pancreatic cancer. The pathway curation is mainly based on a systemic review by Van Audenaerde et al. in 2018 (10.1016/j.pharmthera.2018.04.003).

Steps of the pathway (the order is not curated; it follows the arrows of the diagram):
1. Glucose [tumor cell] -> [Glycolysis] [mitochondria]
2. Glucose [tumor cell] stimulates Bmi1 [nucleus]
3. Glucose [tumor cell] -| 2xMicb (Mill2) complex
4. [Glycolysis] [mitochondria] -> lactate
5. lactate -| NCR1 [natural killer cell] (PMID 29660367)
6. NCR1 [natural killer cell] stimulates Natural killer cell adhesion [natural killer cell] (PMID 29660367)
7. Bmi1 [nucleus] stimulates Gata2 [nucleus]
8. Gata2 [nucleus] drives transcription or translation of Gata2 [tumor cell]
9. Gata2 [tumor cell] -| 2xMicb (Mill2) complex
10. 2xMicb (Mill2) complex => 2xMicb (Mill2):Klrk1 complex (stimulated by Adam10 [tumor cell], Adam17 [tumor cell]; PMID 29660367, 33363734)
11. IGHG1 [nucleus] drives transcription or translation of IGHG1 [tumor cell] (PMID 21654544, 29660367)
12. Pvr [nucleus] drives transcription or translation of Pvr [tumor cell]
13. Ncr3lg1:Myc complex drives transcription or translation of Ncr3lg1 [tumor cell]
14. Ncr3lg1 [tumor cell] => Ncr3lg1 (stimulated by Adam10 [tumor cell], Adam17 [tumor cell]; PMID 24780758)
15. Cd96 [natural killer cell] binds Pvr [tumor cell] (PMID 29660367)
16. Cd96 [natural killer cell] stimulates Natural killer cell adhesion [natural killer cell] (PMID 29660367)
17. Cd226 [natural killer cell] binds Pvr [tumor cell] (PMID 29660367)
18. Cd226 [natural killer cell] stimulates Natural killer cell adhesion [natural killer cell] (PMID 29660367)
19. Cd226 [natural killer cell] stimulates Foxo1 [nucleus] (PMID 30504141)
20. Foxo1 [nucleus] stimulates Gzmbl2 [natural killer cell] (PMID 30504141)
21. Foxo1 [nucleus] stimulates Prf1 [natural killer cell] (PMID 30504141)
22. Gzmbl2 [natural killer cell] => Gzmbl2 [tumor cell] (PMID 23162553)
23. Gzmbl2 [tumor cell] stimulates [Apoptosis] [tumor cell]
24. Prf1 [natural killer cell] => Prf1 [tumor cell] (PMID 23162553)
25. Fcgr3a [natural killer cell] binds IgE [tumor cell] (PMID 18803764)
26. Fcgr3a [natural killer cell] binds IGHG1 [tumor cell] (PMID 21654544)
27. Fcgr3a [natural killer cell] -| Gzmbl2 [natural killer cell]
28. Fcgr3a [natural killer cell] -| Prf1 [natural killer cell]
29. Fcgr3a [natural killer cell] stimulates (Ccl2, Ccl4, Ccl5, Ccl3, Csf2, Tnf, CCL2, CXCL8, Ifng)
30. (Ccl2, Ccl4, Ccl5, Ccl3, Csf2, Tnf, CCL2, CXCL8, Ifng) stimulates Innate immune response; Adaptive immune response
31. NCR1 [nucleus] drives transcription or translation of NCR1 [natural killer cell]
32. Ncr3 [nucleus] drives transcription or translation of Ncr3 [natural killer cell]
33. Ncr3 [natural killer cell] binds Ncr3lg1
34. Ncr3 [natural killer cell] stimulates Natural killer cell adhesion [natural killer cell] (PMID 29660367)
35. Tigit [natural killer cell] binds Pvr [tumor cell] (PMID 29660367)
36. Tigit [natural killer cell] -| (Ccl2, Ccl4, Ccl5, Ccl3, Csf2, Tnf, CCL2, CXCL8, Ifng)
37. Klrk1 [nucleus] drives transcription or translation of Klrk1 [natural killer cell]
38. Klrk1 [natural killer cell] binds ULBP1 [tumor cell] (PMID 33363734, 29660367)
39. Klrk1 [natural killer cell] binds 2xMicb (Mill2) complex (PMID 33363734)
40. Klrk1 [natural killer cell] => 2xMicb (Mill2):Klrk1 complex
41. Klrk1 [natural killer cell] stimulates (Ccl2, Ccl4, Ccl5, Ccl3, Csf2, Tnf, CCL2, CXCL8, Ifng)

Gene products (27): Ncr1, Bmi1, Ulbp1, Mill2, Gata2, Ncr3, Ncr3lg1, Adam17, Adam10, Myc, Pvr, Ighg1, Klrk1, Prf1, Gzmb, Ccl2, Ccl4, Ccl5, Ccl3, Csf2, Tnf, Cd226, Foxo1, Cd96, Ifng, Tigit, Fcgr3a

Small molecules: Glucose, lactate, CXCL8

Linked pathways: Apoptosis; Glycolysis
Diagram labels: Nucleus; Tumor cell; Shedding of MICA/B complex prevents binding of KLRK1 to tumor cell; IGHG1 and IgE bind competitively to FCGR3A; Natural killer cell
Notes on components:
- Fcgr3a: FcγRIII
Literature for components:
- NCR1: PMID 29660367
- Bmi1: PMID 31088566
- ULBP1: PMID 29660367
- Micb (Mill2): PMID 33363734
- Gata2: PMID 31088566
- Ncr3: PMID 29660367
- [Apoptosis]: PMID 12355441
- Adam17: PMID 29660367
- Adam10: PMID 29660367
- Ncr3lg1: PMID 29660367, 24780758
- Ncr3lg1: PMID 24780758
- Pvr: PMID 29660367
- IGHG1: PMID 21654544
- IGHG1: PMID 29660367, 21654544
- [Glycolysis]: PMID 29660367, 28477742
- Glucose: PMID 31088566
- IgE: PMID 18803764
- lactate: PMID 29660367, 28477742
- Klrk1: PMID 31088566
- Klrk1: PMID 29660367
- Prf1: PMID 20536554, 12355441
- Gzmbl2: PMID 20536554, 12355441
- Ncr3: PMID 29660367, 31134055
- Cd226: PMID 29660367
- Foxo1: PMID 30504141
- Cd96: PMID 29660367
- Tigit: PMID 29660367
- NCR1: PMID 31134055
- Fcgr3a: PMID 29660367, 11698225, 21654544
References:
- Voskoboinik I et al. (2010) Perforin: structure, function, and role in human immunopathology. Immunol Rev. PMID 20536554
- Pardo J et al. (2002) Granzymes are essential for natural killer cell-mediated and perf-facilitated tumor control. Eur J Immunol. PMID 12355441
- Van Audenaerde JRM et al. (2018) Natural killer cells and their therapeutic role in pancreatic cancer: A systematic review. Pharmacol Ther. PMID 29660367
- Li X et al. (2011) The presence of IGHG1 in human pancreatic carcinomas is associated with immune evasion mechanisms. Pancreas. PMID 21654544
- Schlecker E et al. (2014) Metalloprotease-mediated tumor cell shedding of B7-H6, the ligand of the natural killer cell-activating receptor NKp30. Cancer Res. PMID 24780758
- Grasso C et al. (2017) Drug resistance in pancreatic cancer: Impact of altered energy metabolism. Crit Rev Oncol Hematol. PMID 28477742
- Fu SL et al. (2008) Immunoglobulin E antibodies from pancreatic cancer patients mediate antibody-dependent cell-mediated cytotoxicity against pancreatic cancer cells. Clin Exp Immunol. PMID 18803764
- Krzewski K et al. (2012) Human NK cell lytic granules and regulation of their exocytosis. Front Immunol. PMID 23162553
- Barrow AD et al. (2019) The Natural Cytotoxicity Receptors in Health and Disease. Front Immunol. PMID 31134055
- Duan Q et al. (2019) High glucose promotes pancreatic cancer cells to escape from immune surveillance via AMPK-Bmi1-GATA2-MICA/B pathway. J Exp Clin Cancer Res. PMID 31088566
- Textor S et al. (2016) The proto-oncogene Myc drives expression of the NK cell-activating NKp30 ligand B7-H6 in tumor cells. Oncoimmunology. PMID 27622013
- Cooper MA et al. (2001) The biology of human natural killer-cell subsets. Trends Immunol. PMID 11698225
- Du X et al. (2018) CD226 regulates natural killer cell antitumor responses via phosphorylation-mediated inactivation of transcription factor FOXO1. Proc Natl Acad Sci U S A. PMID 30504141
- Xing S et al. (2020) NKG2D and MICA/B shedding: a 'tag game' between NK cells and malignant cells. Clin Transl Immunology. PMID 33363734